Peptidoglycan recycling in Kribbella qitaiheensis

Class: Cell wall biogenesis. Proteins placed by automatic annotation (unreviewed entries).

Member: anhydro-N-acetylmuramic acid kinase (EC 2.7.1.170). Genes: anmK (F1D05_19030, A0A7G6X061)
  1,6-anhydro-N-acetyl-beta-muramate + ATP + H2O = N-acetyl-D-muramate 6-phosphate + ADP + H(+) [RHEA:24952]
